D-galactose detoxification

Organism: Chromochloris zofingiensis
Source: CzofingiensisCyc enzyme list, placed on PMN pathways by enzyme name (computationally predicted pathway/genome database)

Reactions in order:
1. α-D-galactopyranose + ATP => H+ + α-D-galactose 1-phosphate + ADP (EC 2.7.1.6; GALACTOKIN-RXN)
   enzyme: galactokinase, encoded by Cz04g18200, Cz04g19070
2. H+ + α-D-galactose 1-phosphate + UTP => UDP-α-D-galactose + diphosphate (EC 2.7.7.10, 2.7.7.64; UTPHEXPURIDYLYLTRANS-RXN)
   enzyme: UDP-galactose pyrophosphorylase, encoded by Cz03g22120
3. UDP-α-D-galactose <=> UDP-α-D-glucose (EC 5.1.3.2; UDPGLUCEPIM-RXN)
   enzyme: UDP-glucose 4-epimerase, encoded by Cz08g10110, Cz14g01220, Cz12g16020

Genes (6): Cz04g18200, Cz04g19070, Cz03g22120, Cz08g10110, Cz14g01220, Cz12g16020

Identifier: PWY-3821
Synonyms: UDP-D-galatose biosynthesis (from D-galactose)
Pathway class: Detoxification
Linked pathways: UDP-α-D-glucose -> UDP-α-D-xylose biosynthesis -> sucrose biosynthesis I (from photosynthesis)
Evidence in the reference record: computational

Summary (from the reference record of this pathway):
Even at low concentrations, free galactose and its derivatives are toxic to plants. This has been shown to be due to the inhibition of incorporation of glucose into cellulose, which in turns results in an inhibition of elongation of growth. However the molecular basis galactose toxicity is unclear. Feeding inhibitory concentrations of external galactose to intact roots is linked to an increase in galactose-1-phosphate but a decrease of UDP-galactose. It was shown that galactose-1-phosphate can act as a competitive inhibitor of UTP:glucose-1-phosphate uridyl transferase thereby inhibiting the formation of UDP-glucose, a precursor of cellulose biosynthesis (note that it was subsequently argued that the concentration of galactose-1-phosphate used in the experiment is unlikely to be physiological [PMID 9225860]. Other studies using galactose-resistant cell lines offered UDP-galactose as the main toxic metabolite (resistant lines were characterized by increased levels of UDP-galactose-4-epimerase). Irrespective of the exact mode of toxicity, plants must exercise a tight control over the levels of free galactose and its phosphorylated derivatives. Although galactose degradation is often understood to occur via the transfer of the UDP moiety of UDP-glucose to galactose-1-phosphate to form UDP-galactose (Leloir pathway, see galactose degradation I (Leloir pathway)), the degradation of galactose has also been shown in plants to occur via the conversion of galactose-1-phosphate to UDP-galactose by an uridyltransferase using UTP as uridine diphosphate source. The uridylation of galactose-1-phosphate is followed by the epimerization of UDP-galactose into UDP-glucose which is thought to play a central role as 'branch point' metabolite (formation of glucose-1-phosphate for energy needs, synthesis of transportable sucrose, or cell-wall synthesis in developing seedlings).
